Pathway: Cysteine and methionine metabolism - Desulfovibrio legallii GTC18478
KEGG pathway dlg00270
Organism: Desulfovibrio legallii GTC18478
Genes are placed on KEGG's reference pathway by orthology. The organism may not use every step.
Only part of this genome's gene assignments is listed here.
Class: Metabolism > Amino acid metabolism

Cysteine and methionine are sulfur-containing amino acids. Cysteine is synthesized from serine through different pathways in different organism groups. In bacteria and plants, cysteine is converted from serine (via acetylserine) by transfer of hydrogen sulfide. In animals, methionine-derived homocysteine is used as sulfur source and its condensation product with serine (cystathionine) is converted to cysteine. Cysteine is metabolized to pyruvate in multiple routes. Methionine is an essential amino acid, which animals cannot synthesize. In bacteria and plants, methionine is synthesized from aspartate. S-Adenosylmethionine (SAM), synthesized from methionine and ATP, is a methyl group donor in many important transfer reactions including DNA methylation for regulation of gene expression. SAM may also be used to regenerate methionine in the methionine salvage pathway.

Reactions:
- L-Methionine => S-Adenosyl-L-methionine. Orthophosphate + Diphosphate + S-Adenosyl-L-methionine <=> ATP + L-Methionine + H2O (R00177, EC 2.5.1.6). Catalysed by S-adenosylmethionine synthetase: metK (GTC18478_08350).
